Tartrate degradation in Pseudoroseomonas cervicalis ATCC 49957

Class: Carbohydrate acid metabolism. Proteins placed by automatic annotation (unreviewed entries).

Sub-pathway: 2-hydroxy-3-oxosuccinate from L-tartrate
Step 1 of 1: tartrate decarboxylase (EC 4.1.1.73); D-malate dehydrogenase (decarboxylating) (EC 1.1.1.83); tartrate dehydrogenase (EC 1.1.1.93). Genes: ttuC (HMPREF0731_2102, D5RLZ1)
  (2R,3R)-tartrate + H(+) = (R)-glycerate + CO2 [RHEA:13317]
  (R)-malate + NAD(+) = pyruvate + CO2 + NADH [RHEA:18365]
  tartrate + NAD(+) = 2-hydroxy-3-oxosuccinate + NADH + H(+) [RHEA:18853]
  (2R,3S)-tartrate + NAD(+) = 2-hydroxy-3-oxosuccinate + NADH + H(+) [RHEA:16457]
  (2R,3R)-tartrate + NAD(+) = 2-hydroxy-3-oxosuccinate + NADH + H(+) [RHEA:15209]
Step 1 of 1: D-malate dehydrogenase (decarboxylating) (EC 1.1.1.83); tartrate dehydrogenase (EC 1.1.1.93); tartrate decarboxylase (EC 4.1.1.73). Genes: yeaU (HMPREF0731_3893, D5RS31)
  (R)-malate + NAD(+) = pyruvate + CO2 + NADH [RHEA:18365]
  (2R,3R)-tartrate + NAD(+) = 2-hydroxy-3-oxosuccinate + NADH + H(+) [RHEA:15209]
  (2R,3R)-tartrate + H(+) = (R)-glycerate + CO2 [RHEA:13317]
  tartrate + NAD(+) = 2-hydroxy-3-oxosuccinate + NADH + H(+) [RHEA:18853]
  (2R,3S)-tartrate + NAD(+) = 2-hydroxy-3-oxosuccinate + NADH + H(+) [RHEA:16457]
